Organism: Hydatigera taeniaeformis. Proteins placed by automatic annotation (unreviewed entries).

Sub-pathway: 7,8-dihydroneopterin triphosphate from GTP
Step 1 of 1: GTP cyclohydrolase I (EC 3.5.4.16). Genes: TTAC_LOCUS7047 (A0A0R3X1I0)
  GTP + H2O = 7,8-dihydroneopterin 3'-triphosphate + formate + H(+) [RHEA:17473]

Pathway: 7,8-dihydroneopterin triphosphate biosynthesis (cofactor biosynthesis) in Hydatigera taeniaeformis.
